Pathway: Citrate cycle (TCA cycle) - Aneurinibacillus soli
KEGG pathway asoc00020
Organism: Aneurinibacillus soli (Prokaryotes > Bacteria > Bacilli > Aneurinibacillus)
Projected from a reference pathway through KEGG orthologs, so not all of it need apply to this organism.
Class: Metabolism > Carbohydrate metabolism

The citrate cycle (TCA cycle, Krebs cycle) is an important aerobic pathway for the final steps of the oxidation of carbohydrates and fatty acids. The cycle starts with acetyl-CoA, the activated form of acetate, derived from glycolysis and pyruvate oxidation for carbohydrates and from beta oxidation of fatty acids. The two-carbon acetyl group in acetyl-CoA is transferred to the four-carbon compound of oxaloacetate to form the six-carbon compound of citrate. In a series of reactions two carbons in citrate are oxidized to CO2 and the reaction pathway supplies NADH for use in the oxidative phosphorylation and other metabolic processes. The pathway also supplies important precursor metabolites including 2-oxoglutarate. At the end of the cycle the remaining four-carbon part is transformed back to oxaloacetate. According to the genome sequence data, many organisms seem to lack genes for the full cycle, but contain genes for specific segments.

Citrate cycle (TCA cycle, Krebs cycle) (module M00009, complete in this genome):
Step 1: Acetyl-CoA + Oxaloacetate <=> Citrate. Citrate + CoA <=> Acetyl-CoA + H2O + Oxaloacetate (R00351, EC 2.3.3.1, 2.3.3.5). Catalysed by citrate synthase: citZ (CB4_03720).
Step 2: Citrate <=> Isocitrate. Citrate <=> cis-Aconitate + H2O (R01325, EC 4.2.1.3). Catalysed by aconitate hydratase: citB_1 (CB4_00805), citB_2 (CB4_00840). Then: Isocitrate <=> cis-Aconitate + H2O (R01900, EC 4.2.1.3). Catalysed by aconitate hydratase: citB_1, citB_2. Alternatively: Citrate <=> Isocitrate (R01324, EC 4.2.1.3). Catalysed by aconitate hydratase: citB_1, citB_2.
Step 3: Isocitrate => 2-Oxoglutarate. Isocitrate + NADP+ <=> Oxalosuccinate + NADPH + H+ (R01899, EC 1.1.1.42). Catalysed by isocitrate dehydrogenase: icd (CB4_03719). Then: Oxalosuccinate <=> 2-Oxoglutarate + CO2 (R00268, EC 1.1.1.42). Catalysed by isocitrate dehydrogenase: icd. Alternatively: Isocitrate + NADP+ <=> 2-Oxoglutarate + CO2 + NADPH + H+ (R00267, EC 1.1.1.42). Catalysed by isocitrate dehydrogenase: icd. Alternatively: Isocitrate + NAD+ <=> 2-Oxoglutarate + CO2 + NADH + H+ (R00709, EC 1.1.1.41). Catalysed by isocitrate dehydrogenase (NAD+): dmlA (CB4_03515).
Step 4: 2-Oxoglutarate + Enzyme N6-(lipoyl)lysine => [Dihydrolipoyllysine-residue succinyltransferase] S-succinyldihydrolipoyllysine. Reaction R00621 then R03316 or R01700. No gene is listed for this step.
Step 5: [Dihydrolipoyllysine-residue succinyltransferase] S-succinyldihydrolipoyllysine <=> Succinyl-CoA + Enzyme N6-(dihydrolipoyl)lysine. Reaction R02570. No gene is listed for this step.
Step 6: Enzyme N6-(dihydrolipoyl)lysine <=> Enzyme N6-(lipoyl)lysine. Enzyme N6-(dihydrolipoyl)lysine + NAD+ <=> Enzyme N6-(lipoyl)lysine + NADH + H+ (R07618, EC 1.8.1.4). Catalysed by dihydrolipoyl dehydrogenase: lpd (CB4_03318), pdhD_1 (CB4_01307), pdhD_2 (CB4_03995).
Alternative to steps 4-5: 2-Oxoglutarate <=> Succinyl-CoA. 2 Reduced ferredoxin + Succinyl-CoA + CO2 + 2 H+ <=> 2 Oxidized ferredoxin + 2-Oxoglutarate + CoA (R01197, EC 1.2.7.11, 1.2.7.3). Catalysed by 2-oxoglutarate/2-oxoacid ferredoxin oxidoreductase subunit alpha: korA (CB4_02993); 2-oxoglutarate/2-oxoacid ferredoxin oxidoreductase subunit beta: korB (CB4_02992).
Step 7: Succinyl-CoA <=> Succinate. ATP + Succinate + CoA <=> ADP + Orthophosphate + Succinyl-CoA (R00405, EC 6.2.1.5). Catalysed by succinyl-CoA synthetase alpha subunit: sucD (CB4_01829); succinyl-CoA synthetase beta subunit: sucC (CB4_01828). Alternatively: Succinyl-CoA + Acetate <=> Acetyl-CoA + Succinate (R10343, EC 2.8.3.18). Catalysed by succinyl-CoA:acetate CoA-transferase: cat1_2 (CB4_02095), cat1_1 (CB4_00369).
Step 8: Succinate <=> Fumarate. Quinone + Succinate <=> Hydroquinone + Fumarate (R02164, EC 1.3.5.1). Catalysed by succinate dehydrogenase flavoprotein subunit: frdA (CB4_01111); succinate dehydrogenase iron-sulfur subunit: frdB (CB4_01112); succinate dehydrogenase cytochrome b subunit: sdhC (CB4_01110).
Step 9: Fumarate <=> (S)-Malate. (S)-Malate <=> Fumarate + H2O (R01082, EC 4.2.1.2). Catalysed by fumarate hydratase, class I: ttdB (CB4_01515); fumarate hydratase, class II: fumC (CB4_02825).
Step 10: (S)-Malate => Oxaloacetate. (S)-Malate + NAD+ <=> Oxaloacetate + NADH + H+ (R00342, EC 1.1.1.37). Catalysed by malate dehydrogenase: mdh_2 (CB4_03718). Alternatively: (S)-Malate + Quinone <=> Oxaloacetate + Hydroquinone (R00361, EC 1.1.5.4). Catalysed by malate dehydrogenase (quinone): mqo1 (CB4_01558).

Pyruvate oxidation, pyruvate => acetyl-CoA (module M00307, complete in this genome):
Step 1: Pyruvate + Thiamin diphosphate => 2-(alpha-Hydroxyethyl)thiamine diphosphate. Pyruvate + Thiamin diphosphate <=> 2-(alpha-Hydroxyethyl)thiamine diphosphate + CO2 (R00014, EC 1.2.4.1). Catalysed by pyruvate dehydrogenase E1 component subunit alpha: pdhA_1 (CB4_01304); pyruvate dehydrogenase E1 component subunit beta: pdhB_1 (CB4_01305).
Step 2: 2-(alpha-Hydroxyethyl)thiamine diphosphate + Enzyme N6-(lipoyl)lysine <=> [Dihydrolipoyllysine-residue acetyltransferase] S-acetyldihydrolipoyllysine + Thiamin diphosphate (R03270, EC 1.2.4.1). Catalysed by pyruvate dehydrogenase E1 component subunit alpha: pdhA_1; pyruvate dehydrogenase E1 component subunit beta: pdhB_1.
Step 3: [Dihydrolipoyllysine-residue acetyltransferase] S-acetyldihydrolipoyllysine <=> Acetyl-CoA + Enzyme N6-(dihydrolipoyl)lysine. Acetyl-CoA + Enzyme N6-(dihydrolipoyl)lysine <=> CoA + [Dihydrolipoyllysine-residue acetyltransferase] S-acetyldihydrolipoyllysine (R02569, EC 2.3.1.12). Catalysed by pyruvate dehydrogenase E2 component (dihydrolipoyllysine-residue acetyltransferase): pdhC_1 (CB4_01306).
Alternative to steps 1-3: Pyruvate => Acetyl-CoA. Pyruvate + CoA + NAD+ <=> Acetyl-CoA + CO2 + NADH + H+ (R00209, EC 1.2.1.104). Catalysed by pyruvate dehydrogenase E1 component subunit alpha: pdhA_1; pyruvate dehydrogenase E1 component subunit beta: pdhB_1; dihydrolipoyl dehydrogenase: lpd, pdhD_1, pdhD_2; pyruvate dehydrogenase E2 component (dihydrolipoyllysine-residue acetyltransferase): pdhC_1. Alternatively: 2 Reduced ferredoxin + Acetyl-CoA + CO2 + 2 H+ <=> 2 Oxidized ferredoxin + Pyruvate + CoA (R01196, EC 1.2.7.1, 1.2.7.11). Catalysed by pyruvate ferredoxin oxidoreductase alpha subunit: porA (CB4_03105); pyruvate ferredoxin oxidoreductase gamma subunit: porC (CB4_03106); 2-oxoglutarate/2-oxoacid ferredoxin oxidoreductase subunit alpha: korA; 2-oxoglutarate/2-oxoacid ferredoxin oxidoreductase subunit beta: korB.
Step 4: Enzyme N6-(dihydrolipoyl)lysine <=> Enzyme N6-(lipoyl)lysine. Reaction R07618 (lpd, pdhD_1, pdhD_2), as in step 6 of module M00009.

Further reactions:
Oxaloacetate => Phosphoenolpyruvate. ATP + Oxaloacetate <=> ADP + Phosphoenolpyruvate + CO2 (R00341, EC 4.1.1.49). Catalysed by phosphoenolpyruvate carboxykinase (ATP): pckA (CB4_03625).
Pyruvate => Oxaloacetate. ATP + Pyruvate + HCO3- <=> ADP + Orthophosphate + Oxaloacetate (R00344, EC 6.4.1.1). Catalysed by pyruvate carboxylase: cfiB_2 (CB4_03419).

Compounds on the reference map, across all species:
Pyruvate; Acetyl-CoA; 2-Oxoglutarate; Oxaloacetate; Succinate; Thiamin diphosphate; Phosphoenolpyruvate; Succinyl-CoA; Fumarate; (S)-Malate; Citrate; Isocitrate; cis-Aconitate; 2-(alpha-Hydroxyethyl)thiamine diphosphate; Oxalosuccinate; 3-Carboxy-1-hydroxypropyl-ThPP; Enzyme N6-(lipoyl)lysine; Enzyme N6-(dihydrolipoyl)lysine; [Dihydrolipoyllysine-residue succinyltransferase] S-succinyldihydrolipoyllysine; [Dihydrolipoyllysine-residue acetyltransferase] S-acetyldihydrolipoyllysine

Modules complete in this genome:
Citrate cycle, first carbon oxidation, oxaloacetate => 2-oxoglutarate (M00010)
Citrate cycle, second carbon oxidation, 2-oxoglutarate => oxaloacetate (M00011)
Gluconeogenesis, oxaloacetate => fructose-6P (M00003)
Citrate cycle (TCA cycle, Krebs cycle) (M00009)
Pyruvate oxidation, pyruvate => acetyl-CoA (M00307)

Related pathways:
Glycolysis / Gluconeogenesis; Ascorbate and aldarate metabolism; Fatty acid biosynthesis; Fatty acid degradation; Oxidative phosphorylation; Arginine biosynthesis; Alanine, aspartate and glutamate metabolism; Valine, leucine and isoleucine degradation; Tyrosine metabolism; D-Amino acid metabolism; Glyoxylate and dicarboxylate metabolism
